Organism: Caballeronia fortuita. Proteins placed by automatic annotation (unreviewed entries).

Sub-pathway: 2,5-dioxopentanoate from D-glucarate
Step 1 of 2: glucarate dehydratase (EC 4.2.1.40). Genes: AWB77_00039 (A0A157Z0K5)
  D-glucarate = 5-dehydro-4-deoxy-D-glucarate + H2O [RHEA:14573]
Step 2 of 2: 5-dehydro-4-deoxyglucarate dehydratase (EC 4.2.1.41). Genes: AWB77_01203 (A0A157ZWY9)
  5-dehydro-4-deoxy-D-glucarate + H(+) = 2,5-dioxopentanoate + CO2 + H2O [RHEA:24608]

Pathway: D-glucarate degradation (carbohydrate acid metabolism) in Caballeronia fortuita.
